MapMan bin: Protein homeostasis > ubiquitin-proteasome system > ubiquitin-fold protein conjugation > Cullin-based ubiquitylation complexes > CUL3-BTB E3 ubiquitin ligase complexes > BTB/POZ substrate adaptor activities > substate adaptor (BT)
Species: Hordeum vulgare
Database: MapMan bin assignment (PLAZA 5.0)
Identifier: 19.2.2.8.2.2.4
Parent bin: Protein homeostasis > ubiquitin-proteasome system > ubiquitin-fold protein conjugation > Cullin-based ubiquitylation complexes > CUL3-BTB E3 ubiquitin ligase complexes > BTB/POZ substrate adaptor activities

Genes assigned to this bin (5):
Horvu_MOREX_2H01G501800, Horvu_MOREX_2H01G502100, Horvu_MOREX_3H01G559700, Horvu_MOREX_3H01G570500, Horvu_MOREX_3H01G570600
